Receptor: Q84SH1
Organism: Oryza sativa Japonica Group

Ligands in cell-cell communication lists:
Os01g0801500: listed by PlantPhoneDB; from orthologs
Os02g0802200: listed by PlantPhoneDB; from orthologs
Os05g0495900: listed by PlantPhoneDB; from orthologs
Os06g0179000: listed by PlantPhoneDB; from orthologs
Os09g0482200: listed by PlantPhoneDB; from orthologs